EMBL GEMs Winogradskyella jejuensis DSM 25330: Aromatic Compounds Degradation, B Ketoadipate pathway
Organism: Winogradskyella jejuensis DSM 25330
4 reactions and 1 gene.
The model file names no subsystems; reactions are grouped by the subsystem or pathway that their identifiers have in BiGG, VMH, KEGG or MetaCyc, so a group may be only a fragment of its pathway.

1. 3-oxoadipate enol-lactone hydrolase, EC 3.1.1.24
   H2O + 5-Oxo-4,5-dihydrofuran-2-acetate → H+ + 3-Oxoadipate  (cytosol)
   Genes: WP_073084123.1

2. 3-oxoadipate CoA-transferase, EC 2.8.3.6
   Succinyl-CoA + 3-Oxoadipate → 3-Oxoadipyl-CoA + Succinate  (cytosol)

3. Protocatechuate 3 4 dioxygenase, EC 1.13.11.3
   O2 + 3,4-Dihydroxybenzoate → 2 H+ + Cis,cis-Butadiene-1,2,4-tricarboxylate  (cytosol)

4. MUCCY kt, EC 5.5.1.2
   H+ + Cis,cis-Butadiene-1,2,4-tricarboxylate → 4-Carboxymuconolactone  (cytosol)